A KEGG organism pathway
Organism: Columba livia (rock pigeon) (Eukaryotes > Animals > Birds > other Neoaves)
Genes are placed on KEGG's reference pathway by orthology. The organism may not use every step.

Interactions and regulation (reference wiring, genes placed by orthology)
Key: -> activation, -| inhibition, => induced expression, =| repressed expression, --- binding, -+- dissociation, ..> indirect effect, -/- lost interaction, ... state change.
PTCH1/PTCH2 -| SMO
GPR161 -> 3',5'-Cyclic AMP
3',5'-Cyclic AMP -> PRKACB
PRKACB --- CSNK1A1 group (CSNK1A1, CSNK1G2, CSNK1G1, CSNK1G3, CSNK1D, CSNK1E); GSK3B
PRKACB -> GLI1/GLI2/GLI3 (phosphorylation)
GLI1/GLI2/GLI3 --- SUFU; KIF7
IHH/SHH --- DISP1
HHATL -| HHAT
IQCE --- the complex of EFCAB7 + EVC/EVC2
the complex of ARRB1 + KIF3A -> GLI1/GLI2/GLI3
KIF3A --- ARRB1
ARRB1 --- GPR161
HHIP -| IHH/SHH
IHH/SHH -> PTCH1/PTCH2; LRP2/BOC/CDON
PTCH1/PTCH2 --- LRP2/BOC/CDON
MGRN1 -| SMO
MOSMO -| SMO
EVC/EVC2 --- SMO
SMO -| PRKACB
SMO --- ARRB1
GRK2/GRK3 --- CSNK1A1 group
GRK2/GRK3 -> SMO
CSNK1A1 group -> SMO (phosphorylation)
GLI1/GLI2/GLI3 =| GLI1/GLI2/GLI3; PTCH1/PTCH2; HHIP; CCND1/CCND2; BCL2
CUL1 --- BTRC/FBXW11
The complex of CUL1 + BTRC/FBXW11 ubiquitinates GLI1/GLI2/GLI3
SMURF2/SMURF1 ubiquitinates PTCH1/PTCH2
The complex of CUL3 + SPOPL/SPOP ubiquitinates SUFU
CUL3 --- SPOPL/SPOP
The complex of SPOPL/SPOP + CUL3 ubiquitinates GLI1/GLI2/GLI3
GLI1/GLI2/GLI3 => GLI1/GLI2/GLI3; PTCH1/PTCH2; HHIP; CCND1/CCND2; BCL2

Genes
PTCH1 (102096921): protein patched homolog 1 [K06225]
PTCH2 (102089806): LOW QUALITY PROTEIN: protein patched homolog 2 [K11101]
SMO (102089551): LOW QUALITY PROTEIN: smoothened homolog [K06226]
GPR161 (102098681): G-protein coupled receptor 161 isoform X1 [K08439]
PRKACB (102094181): cAMP-dependent protein kinase catalytic subunit beta isoform X4 [K04345; EC 2.7.11.11]
CSNK1A1 (102090547): casein kinase I [K08957; EC 2.7.11.1]
CSNK1G2 (102088806): casein kinase I [K08958; EC 2.7.11.1]
CSNK1G1 (102089091): casein kinase I [K08958; EC 2.7.11.1]
CSNK1G3 (102090663): casein kinase I isoform X5 [K08958; EC 2.7.11.1]
CSNK1D (102095429): casein kinase I [K08959; EC 2.7.11.1]
CSNK1E (102096709): casein kinase I [K08960; EC 2.7.11.1]
GSK3B (102090893): glycogen synthase kinase-3 beta isoform X3 [K03083; EC 2.7.11.26]
GLI1 (102083756): LOW QUALITY PROTEIN: zinc finger protein GLI1 [K16797]
GLI2 (102091100): LOW QUALITY PROTEIN: zinc finger protein GLI2 [K16798]
GLI3 (102091678): transcriptional activator GLI3 isoform X1 [K06230]
SUFU (102087956): suppressor of fused homolog isoform X2 [K06229]
KIF7 (102093382): kinesin-like protein KIF7 [K18806]
HHIP (102086387): hedgehog-interacting protein [K06231]
CCND1 (102086245): G1/S-specific cyclin-D1 [K04503]
CCND2 (102093196): G1/S-specific cyclin-D2 isoform X1 [K10151]
BCL2 (102092853): LOW QUALITY PROTEIN: apoptosis regulator Bcl-2 [K02161]
CUL1 (102093584): cullin-1 [K03347]
BTRC (102083982): F-box/WD repeat-containing protein 1A isoform X1 [K03362]
FBXW11 (102096361): F-box/WD repeat-containing protein 11 isoform X2 [K03362]
HHAT (102088710): LOW QUALITY PROTEIN: protein-cysteine N-palmitoyltransferase HHAT [K24678; EC 2.3.1.-]
HHATL (102084184): protein-cysteine N-palmitoyltransferase HHAT-like protein isoform X1 [K24679]
SHH (102093186): LOW QUALITY PROTEIN: sonic hedgehog protein [K11988]
IHH (102086639): indian hedgehog protein [K11989]
DISP1 (102089700): LOW QUALITY PROTEIN: protein dispatched homolog 1 [K24680]
SCUBE2 (102083833): signal peptide, CUB and EGF-like domain-containing protein 2 isoform X1 [K24706]
BOC (102096879): brother of CDO [K20020]
CDON (102094248): LOW QUALITY PROTEIN: cell adhesion molecule-related/down-regulated by oncogenes [K20033]
LRP2 (102090516): low-density lipoprotein receptor-related protein 2 [K06233]
MOSMO (102086407): uncharacterized protein C16orf52 homolog [K23663]
MGRN1 (102083744): E3 ubiquitin-protein ligase MGRN1 isoform X5 [K10604; EC 2.3.2.27]
SMURF2 (102084669): E3 ubiquitin-protein ligase SMURF2 [K04678; EC 2.3.2.26]
SMURF1 (102098052): E3 ubiquitin-protein ligase SMURF1 [K04678; EC 2.3.2.26]
GRK2 (102092240): LOW QUALITY PROTEIN: beta-adrenergic receptor kinase 1 [K00910; EC 2.7.11.15]
GRK3 (102096658): beta-adrenergic receptor kinase 2 [K00910; EC 2.7.11.15]
EVC (102089984): ellis-van Creveld syndrome protein [K19605]
EVC2 (102089807): limbin [K19608]
EFCAB7 (102097450): EF-hand calcium-binding domain-containing protein 7 isoform X3 [K23852]
IQCE (102088737): IQ domain-containing protein E isoform X1 [K24677]
ARRB1 (102097732): beta-arrestin-1 [K04439]
KIF3A (102088891): kinesin-like protein KIF3A isoform X1 [K10394]
CUL3 (102089776): cullin-3 [K03869]
SPOPL (102087772): speckle-type POZ protein-like [K10523]
SPOP (102090485): speckle-type POZ protein [K10523]

Name of this pathway: Hedgehog signaling pathway - Columba livia (rock pigeon)
KEGG pathway clv04340
Class: Environmental Information Processing > Signal transduction

The Hedgehog (Hh) signaling pathway has numerous roles in the control of cell proliferation, tissue patterning, stem cell maintenance and development. The primary cilium is an important center for transduction of the Hedgehog signal in vertebrates. In Hh's absence, the Ptch receptor localizes to the cilium, where it inhibits Smo activation. Gli proteins are phosphorylated by PKA, CKI and GSK3B and partially degraded into truncated Gli repressor form (GliR) that suppresses Hh target gene transcription in the nucleus. In Hh's presence, Ptch disappears from the cilium, and activated Smo contributes to the translocation of the protein complex Gli, Sufu, Kif7 to ciliary tip, where Gli dissociates from the negative regulator Sufu. The production of Gli activator form (GliA) occurs and the increased nuclear accumulation of GliA results in activation transcription of Hh target genes.
